One subsystem of EMBL GEMs Planobispora rosea ATCC 53733, a genome-scale metabolic model of Planobispora rosea ATCC 53733: 6 reactions and 1 gene.
The model file names no subsystems; reactions are grouped by the subsystem or pathway that their identifiers have in BiGG, VMH, KEGG or MetaCyc, so a group may be only a fragment of its pathway.

reaction | equation | compartment | EC | gene rule | PMID
3 Hydroxyacyl ACPCoA Transacylase | (R)-3-Hydroxydodecanoyl-[acyl-carrier protein] + Coenzyme A <=> Acyl carrier protein + (R)-3-Hydroxydodecanoyl-CoA | cytosol | - | - | -
3 Hydroxyacyl ACPCoA Transacylase | (R)-3-Hydroxytetradecanoyl-[acyl-carrier protein] + Coenzyme A <=> Acyl carrier protein + (R)-3-hydroxytetradecanoyl-coa | cytosol | - | - | -
3 Hydroxyacyl ACPCoA Transacylase | (R)-3-Hydroxyoctanoyl-[acyl-carrier protein] + Coenzyme A <=> Acyl carrier protein + (R)-Hydroxyoctanoyl-CoA | cytosol | - | - | -
3R  3 Hydroxyacyl CoANADP oxidoreductase | 3-Oxooctanoyl-CoA + H+ + Nicotinamide adenine dinucleotide phosphate - reduced <=> Nicotinamide adenine dinucleotide phosphate + (R)-Hydroxyoctanoyl-CoA | cytosol | 1.1.1.36 | WP_068923548.1 | -
3R  3 Hydroxyacyl CoANADP oxidoreductase | 3-Oxotetradecanoyl-CoA + H+ + Nicotinamide adenine dinucleotide phosphate - reduced <=> Nicotinamide adenine dinucleotide phosphate + (R)-3-hydroxytetradecanoyl-coa | cytosol | 1.1.1.36 | WP_068923548.1 | -
R  Hydroxyacyl CoANADP oxidoreductase | 3-Oxododecanoyl-CoA + H+ + Nicotinamide adenine dinucleotide phosphate - reduced <=> Nicotinamide adenine dinucleotide phosphate + (R)-3-Hydroxydodecanoyl-CoA | cytosol | - | WP_068923548.1 | -

Subsystem: PHAs Metabolism